A KEGG organism pathway
Organism: Ornithinimicrobium cryptoxanthini (Prokaryotes > Bacteria > Actinomycetota > Ornithinimicrobium)
The steps and any description are KEGG's general ones. This genome's genes are matched to them by orthology.

Reaction sequence 1 (genes listed for only part of it)
1. L-Glutamate => 4-Aminobutanoate. Reaction R00261. No gene is listed for this step.
2. 4-Aminobutanoate <=> Succinate semialdehyde. 4-Aminobutanoate + 2-Oxoglutarate <=> Succinate semialdehyde + L-Glutamate (R01648, EC 2.6.1.19). Catalysed by 4-aminobutyrate aminotransferase: NF557_06640.
3. Succinate semialdehyde => Succinate. Succinate semialdehyde + NAD+ + H2O <=> Succinate + NADH + H+ (R00713, EC 1.2.1.16). Catalysed by succinate-semialdehyde dehydrogenase / glutarate-semialdehyde dehydrogenase: NF557_06645. Alternatively: Succinate semialdehyde + NADP+ + H2O <=> Succinate + NADPH + H+ (R00714, EC 1.2.1.16, 1.2.1.79). Catalysed by succinate-semialdehyde dehydrogenase / glutarate-semialdehyde dehydrogenase: NF557_06645.

Further reactions
  L-Glutamate <=> Ammonia + 2-Oxoglutarate. L-Glutamate + NAD+ + H2O <=> 2-Oxoglutarate + Ammonia + NADH + H+ (R00243, EC 1.4.1.2). Catalysed by glutamate dehydrogenase: NF557_11615.
  L-Glutamate <=> Ammonia + 2-Oxoglutarate. L-Glutamate + NADP+ + H2O <=> 2-Oxoglutarate + Ammonia + NADPH + H+ (R00248, EC 1.4.1.13, 1.4.1.4). Catalysed by glutamate dehydrogenase (NADP+): gdhA (NF557_06750); glutamate synthase (NADPH) large chain: gltB (NF557_09680); glutamate synthase (NADPH) small chain: NF557_09685.
  L-Glutamine + 2-Oxoglutarate => L-Glutamate. 2 L-Glutamate + NADP+ <=> L-Glutamine + 2-Oxoglutarate + NADPH + H+ (R00114, EC 1.4.1.13). Catalysed by glutamate synthase (NADPH) large chain: gltB; glutamate synthase (NADPH) small chain: NF557_09685.
  L-Glutamate => L-Glutamine. ATP + L-Glutamate + Ammonia <=> ADP + Orthophosphate + L-Glutamine (R00253, EC 6.3.1.2). Catalysed by glutamine synthetase: glnA (NF557_06245), NF557_10245.
  L-Glutamine => Ammonia + L-Glutamate. L-Glutamine + H2O <=> L-Glutamate + Ammonia (R00256, EC 3.5.1.2, 6.3.5.5). Catalysed by glutaminase: glsA (NF557_03965); carbamoyl-phosphate synthase large subunit: carB (NF557_09920); carbamoyl-phosphate synthase small subunit: carA (NF557_09925).
  L-Glutamine => Carbamoyl phosphate. 2 ATP + L-Glutamine + HCO3- + H2O <=> 2 ADP + Orthophosphate + L-Glutamate + Carbamoyl phosphate (R00575, EC 6.3.5.5). Catalysed by carbamoyl-phosphate synthase large subunit: carB; carbamoyl-phosphate synthase small subunit: carA.
  L-Glutamine => D-Glucosamine 6-phosphate. L-Glutamine + D-Fructose 6-phosphate <=> L-Glutamate + D-Glucosamine 6-phosphate (R00768, EC 2.6.1.16). Catalysed by glutamine---fructose-6-phosphate transaminase (isomerizing): glmS (NF557_14145).
  L-Glutamine => 5-Phosphoribosylamine. 5-Phosphoribosylamine + Diphosphate + L-Glutamate <=> L-Glutamine + 5-Phospho-alpha-D-ribose 1-diphosphate + H2O (R01072, EC 2.4.2.14). Catalysed by amidophosphoribosyltransferase: purF (NF557_15400).
  (S)-1-Pyrroline-5-carboxylate <=> L-Glutamate. (S)-1-Pyrroline-5-carboxylate + NAD+ + 2 H2O <=> L-Glutamate + NADH + H+ (R00707, EC 1.2.1.88). Catalysed by 1-pyrroline-5-carboxylate dehydrogenase: pruA (NF557_11630).
  (S)-1-Pyrroline-5-carboxylate <=> L-Glutamate. (S)-1-Pyrroline-5-carboxylate + NADP+ + 2 H2O <=> L-Glutamate + NADPH + H+ (R00708, EC 1.2.1.88). Catalysed by 1-pyrroline-5-carboxylate dehydrogenase: pruA.
  L-Alanine <=> Pyruvate. L-Alanine + 2-Oxoglutarate <=> Pyruvate + L-Glutamate (R00258, EC 2.6.1.2). Catalysed by alanine-synthesizing transaminase: NF557_04365.
  Pyruvate => L-Alanine. L-Alanine + NAD+ + H2O <=> Pyruvate + Ammonia + NADH + H+ (R00396, EC 1.4.1.1). Catalysed by alanine dehydrogenase: ald (NF557_13990).
  L-Aspartate <=> Oxaloacetate. L-Aspartate + 2-Oxoglutarate <=> Oxaloacetate + L-Glutamate (R00355, EC 2.6.1.1). Catalysed by aspartate aminotransferase: NF557_03500, NF557_05450.
  L-Aspartate => N6-(1,2-Dicarboxyethyl)-AMP. GTP + IMP + L-Aspartate <=> GDP + Orthophosphate + N6-(1,2-Dicarboxyethyl)-AMP (R01135, EC 6.3.4.4). Catalysed by adenylosuccinate synthase: NF557_01435.
  N6-(1,2-Dicarboxyethyl)-AMP => Fumarate. N6-(1,2-Dicarboxyethyl)-AMP <=> Fumarate + AMP (R01083, EC 4.3.2.2). Catalysed by adenylosuccinate lyase: purB (NF557_00755).
  L-Aspartate => N-Carbamoyl-L-aspartate. Carbamoyl phosphate + L-Aspartate <=> Orthophosphate + N-Carbamoyl-L-aspartate (R01397, EC 2.1.3.2). Catalysed by aspartate carbamoyltransferase catalytic subunit: NF557_09935.
  L-Aspartate => N-(L-Arginino)succinate. ATP + L-Citrulline + L-Aspartate <=> AMP + Diphosphate + N-(L-Arginino)succinate (R01954, EC 6.3.4.5). Catalysed by argininosuccinate synthase: argG (NF557_15340).
  N-(L-Arginino)succinate => Fumarate. N-(L-Arginino)succinate <=> Fumarate + L-Arginine (R01086, EC 4.3.2.1). Catalysed by argininosuccinate lyase: argH (NF557_10170).

Name of this pathway: Alanine, aspartate and glutamate metabolism - Ornithinimicrobium cryptoxanthini
KEGG pathway ocp00250
Class: Metabolism > Amino acid metabolism
